Lipid IV(A) biosynthesis in Halanaerobium salsuginis

Class: Glycolipid biosynthesis. Proteins placed by automatic annotation (unreviewed entries).

Sub-pathway: lipid IV(A) from (3R)-3-hydroxytetradecanoyl-[acyl-carrier-protein] and UDP-N-acetyl-alpha-D-glucosamine
Step 1 of 6: acyl-[acyl-carrier-protein]--UDP-N-acetylglucosamine O-acyltransferase (EC 2.3.1.129). Genes: lpxA (SAMN02983006_00410, A0A1I4FMD2)
  a (3R)-hydroxyacyl-[ACP] + UDP-N-acetyl-alpha-D-glucosamine = a UDP-3-O-[(3R)-3-hydroxyacyl]-N-acetyl-alpha-D-glucosamine + holo-[ACP] [RHEA:67812]
Step 2 of 6: UDP-3-O-acyl-N-acetylglucosamine deacetylase (EC 3.5.1.108). Genes: lpxC (SAMN02983006_00408, A0A1I4FKF4)
  a UDP-3-O-[(3R)-3-hydroxyacyl]-N-acetyl-alpha-D-glucosamine + H2O = a UDP-3-O-[(3R)-3-hydroxyacyl]-alpha-D-glucosamine + acetate [RHEA:67816]
Step 6 of 6: tetraacyldisaccharide 4'-kinase (EC 2.7.1.130). Genes: lpxK (SAMN02983006_00881, A0A1I4GUE9)
  a lipid A disaccharide + ATP = a lipid IVA + ADP + H(+) [RHEA:67840]
